Fatty acid biosynthesis - Alkaliphilus oremlandii
KEGG pathway aoe00061
Organism: Alkaliphilus oremlandii (Prokaryotes > Bacteria > Clostridia > Alkaliphilus)
Derived from the reference map by orthology, which does not show that the pathway is active here.
Class: Metabolism > Lipid metabolism

Fatty acid biosynthesis, elongation (module M00083, complete in this genome):
Step 1: Acetyl-[acyl-carrier protein] + Malonyl-[acyl-carrier protein] => Acetoacetyl-[acp]. Acetyl-[acyl-carrier protein] + Malonyl-[acyl-carrier protein] <=> Acetoacetyl-[acp] + CO2 + Acyl-carrier protein (R04355, EC 2.3.1.179). Catalysed by 3-oxoacyl-[acyl-carrier-protein] synthase II: Clos_1457.
Step 2: Acetoacetyl-[acp] <=> (3R)-3-Hydroxybutanoyl-[acyl-carrier protein]. (3R)-3-Hydroxybutanoyl-[acyl-carrier protein] + NADP+ <=> Acetoacetyl-[acp] + NADPH + H+ (R04533, EC 1.1.1.100). Catalysed by 3-oxoacyl-[acyl-carrier protein] reductase: Clos_2696, Clos_0089, Clos_1455, Clos_0257.
Step 3: (3R)-3-Hydroxybutanoyl-[acyl-carrier protein] <=> But-2-enoyl-[acyl-carrier protein]. (3R)-3-Hydroxybutanoyl-[acyl-carrier protein] <=> But-2-enoyl-[acyl-carrier protein] + H2O (R04428, EC 4.2.1.59). Catalysed by 3-hydroxyacyl-[acyl-carrier-protein] dehydratase: Clos_2536.
Step 4: But-2-enoyl-[acyl-carrier protein] <=> Butyryl-[acp]. Butyryl-[acp] + NAD+ <=> But-2-enoyl-[acyl-carrier protein] + NADH + H+ (R04429, EC 1.3.1.9). Catalysed by enoyl-[acyl-carrier protein] reductase II: Clos_1453.
Step 5: Butyryl-[acp] + Malonyl-[acyl-carrier protein] => 3-Oxohexanoyl-[acp]. Butyryl-[acp] + Malonyl-[acyl-carrier protein] <=> 3-Oxohexanoyl-[acp] + CO2 + Acyl-carrier protein (R04952, EC 2.3.1.179). Catalysed by 3-oxoacyl-[acyl-carrier-protein] synthase II: Clos_1457.
Step 6: 3-Oxohexanoyl-[acp] <=> (3R)-3-Hydroxyhexanoyl-[acyl-carrier protein]. (3R)-3-Hydroxyhexanoyl-[acyl-carrier protein] + NADP+ <=> 3-Oxohexanoyl-[acp] + NADPH + H+ (R04953, EC 1.1.1.100). Catalysed by 3-oxoacyl-[acyl-carrier protein] reductase: Clos_2696, Clos_0089, Clos_1455, Clos_0257.
Step 7: (3R)-3-Hydroxyhexanoyl-[acyl-carrier protein] <=> trans-Hex-2-enoyl-[acp]. (3R)-3-Hydroxyhexanoyl-[acyl-carrier protein] <=> trans-Hex-2-enoyl-[acp] + H2O (R04954, EC 4.2.1.59). Catalysed by 3-hydroxyacyl-[acyl-carrier-protein] dehydratase: Clos_2536.
Step 8: trans-Hex-2-enoyl-[acp] <=> Hexanoyl-[acp]. Hexanoyl-[acp] + NAD+ <=> trans-Hex-2-enoyl-[acp] + NADH + H+ (R04955, EC 1.3.1.9). Catalysed by enoyl-[acyl-carrier protein] reductase II: Clos_1453.
Step 9: Hexanoyl-[acp] + Malonyl-[acyl-carrier protein] => 3-Oxooctanoyl-[acp]. Hexanoyl-[acp] + Malonyl-[acyl-carrier protein] <=> 3-Oxooctanoyl-[acp] + CO2 + Acyl-carrier protein (R04957, EC 2.3.1.179). Catalysed by 3-oxoacyl-[acyl-carrier-protein] synthase II: Clos_1457.
Step 10: 3-Oxooctanoyl-[acp] <=> (3R)-3-Hydroxyoctanoyl-[acyl-carrier protein]. (3R)-3-Hydroxyoctanoyl-[acyl-carrier protein] + NADP+ <=> 3-Oxooctanoyl-[acp] + NADPH + H+ (R04536, EC 1.1.1.100). Catalysed by 3-oxoacyl-[acyl-carrier protein] reductase: Clos_2696, Clos_0089, Clos_1455, Clos_0257.
Step 11: (3R)-3-Hydroxyoctanoyl-[acyl-carrier protein] <=> trans-Oct-2-enoyl-[acp]. (3R)-3-Hydroxyoctanoyl-[acyl-carrier protein] <=> trans-Oct-2-enoyl-[acp] + H2O (R04537, EC 4.2.1.59). Catalysed by 3-hydroxyacyl-[acyl-carrier-protein] dehydratase: Clos_2536.
Step 12: trans-Oct-2-enoyl-[acp] <=> Octanoyl-[acp]. Octanoyl-[acp] + NAD+ <=> trans-Oct-2-enoyl-[acp] + NADH + H+ (R04958, EC 1.3.1.9). Catalysed by enoyl-[acyl-carrier protein] reductase II: Clos_1453.
Step 13: Octanoyl-[acp] + Malonyl-[acyl-carrier protein] => 3-Oxodecanoyl-[acp]. Octanoyl-[acp] + Malonyl-[acyl-carrier protein] <=> 3-Oxodecanoyl-[acp] + CO2 + Acyl-carrier protein (R04960, EC 2.3.1.179). Catalysed by 3-oxoacyl-[acyl-carrier-protein] synthase II: Clos_1457.
Step 14: 3-Oxodecanoyl-[acp] <=> (3R)-3-Hydroxydecanoyl-[acyl-carrier protein]. (3R)-3-Hydroxydecanoyl-[acyl-carrier protein] + NADP+ <=> 3-Oxodecanoyl-[acp] + NADPH (R04534, EC 1.1.1.100). Catalysed by 3-oxoacyl-[acyl-carrier protein] reductase: Clos_2696, Clos_0089, Clos_1455, Clos_0257.
Step 15: (3R)-3-Hydroxydecanoyl-[acyl-carrier protein] <=> trans-Dec-2-enoyl-[acp]. (3R)-3-Hydroxydecanoyl-[acyl-carrier protein] <=> trans-Dec-2-enoyl-[acp] + H2O (R04535, EC 4.2.1.59). Catalysed by 3-hydroxyacyl-[acyl-carrier-protein] dehydratase: Clos_2536.
Step 16: trans-Dec-2-enoyl-[acp] <=> Decanoyl-[acp]. Decanoyl-[acp] + NAD+ <=> trans-Dec-2-enoyl-[acp] + NADH + H+ (R04961, EC 1.3.1.9). Catalysed by enoyl-[acyl-carrier protein] reductase II: Clos_1453.
Step 17: Decanoyl-[acp] + Malonyl-[acyl-carrier protein] => 3-Oxododecanoyl-[acp]. Decanoyl-[acp] + Malonyl-[acyl-carrier protein] <=> 3-Oxododecanoyl-[acp] + CO2 + Acyl-carrier protein (R04963, EC 2.3.1.179). Catalysed by 3-oxoacyl-[acyl-carrier-protein] synthase II: Clos_1457.
Step 18: 3-Oxododecanoyl-[acp] <=> (3R)-3-Hydroxydodecanoyl-[acyl-carrier protein]. (3R)-3-Hydroxydodecanoyl-[acyl-carrier protein] + NADP+ <=> 3-Oxododecanoyl-[acp] + NADPH + H+ (R04964, EC 1.1.1.100). Catalysed by 3-oxoacyl-[acyl-carrier protein] reductase: Clos_2696, Clos_0089, Clos_1455, Clos_0257.
Step 19: (3R)-3-Hydroxydodecanoyl-[acyl-carrier protein] <=> trans-Dodec-2-enoyl-[acp]. (3R)-3-Hydroxydodecanoyl-[acyl-carrier protein] <=> trans-Dodec-2-enoyl-[acp] + H2O (R04965, EC 4.2.1.59). Catalysed by 3-hydroxyacyl-[acyl-carrier-protein] dehydratase: Clos_2536.
Step 20: trans-Dodec-2-enoyl-[acp] <=> Dodecanoyl-[acyl-carrier protein]. Dodecanoyl-[acyl-carrier protein] + NAD+ <=> trans-Dodec-2-enoyl-[acp] + NADH + H+ (R04724, EC 1.3.1.9). Catalysed by enoyl-[acyl-carrier protein] reductase II: Clos_1453.
Step 21: Dodecanoyl-[acyl-carrier protein] + Malonyl-[acyl-carrier protein] => 3-Oxotetradecanoyl-[acp]. Dodecanoyl-[acyl-carrier protein] + Malonyl-[acyl-carrier protein] <=> 3-Oxotetradecanoyl-[acp] + CO2 + Acyl-carrier protein (R04726, EC 2.3.1.179). Catalysed by 3-oxoacyl-[acyl-carrier-protein] synthase II: Clos_1457.
Step 22: 3-Oxotetradecanoyl-[acp] <=> (3R)-3-Hydroxytetradecanoyl-[acyl-carrier protein]. (3R)-3-Hydroxytetradecanoyl-[acyl-carrier protein] + NADP+ <=> 3-Oxotetradecanoyl-[acp] + NADPH + H+ (R04566, EC 1.1.1.100). Catalysed by 3-oxoacyl-[acyl-carrier protein] reductase: Clos_2696, Clos_0089, Clos_1455, Clos_0257.
Step 23: (3R)-3-Hydroxytetradecanoyl-[acyl-carrier protein] <=> trans-Tetradec-2-enoyl-[acp]. (3R)-3-Hydroxytetradecanoyl-[acyl-carrier protein] <=> trans-Tetradec-2-enoyl-[acp] + H2O (R04568, EC 4.2.1.59). Catalysed by 3-hydroxyacyl-[acyl-carrier-protein] dehydratase: Clos_2536.
Step 24: trans-Tetradec-2-enoyl-[acp] <=> Tetradecanoyl-[acp]. Tetradecanoyl-[acp] + NAD+ <=> trans-Tetradec-2-enoyl-[acp] + NADH + H+ (R04966, EC 1.3.1.9). Catalysed by enoyl-[acyl-carrier protein] reductase II: Clos_1453.
Step 25: Tetradecanoyl-[acp] + Malonyl-[acyl-carrier protein] => 3-Oxohexadecanoyl-[acp]. Tetradecanoyl-[acp] + Malonyl-[acyl-carrier protein] <=> 3-Oxohexadecanoyl-[acp] + CO2 + Acyl-carrier protein (R04968, EC 2.3.1.179). Catalysed by 3-oxoacyl-[acyl-carrier-protein] synthase II: Clos_1457.
Step 26: 3-Oxohexadecanoyl-[acp] <=> (3R)-3-Hydroxypalmitoyl-[acyl-carrier protein]. (3R)-3-Hydroxypalmitoyl-[acyl-carrier protein] + NADP+ <=> 3-Oxohexadecanoyl-[acp] + NADPH + H+ (R04543, EC 1.1.1.100). Catalysed by 3-oxoacyl-[acyl-carrier protein] reductase: Clos_2696, Clos_0089, Clos_1455, Clos_0257.
Step 27: (3R)-3-Hydroxypalmitoyl-[acyl-carrier protein] <=> trans-Hexadec-2-enoyl-[acp]. (3R)-3-Hydroxypalmitoyl-[acyl-carrier protein] <=> trans-Hexadec-2-enoyl-[acp] + H2O (R04544, EC 4.2.1.59). Catalysed by 3-hydroxyacyl-[acyl-carrier-protein] dehydratase: Clos_2536.
Step 28: trans-Hexadec-2-enoyl-[acp] <=> Hexadecanoyl-[acp]. Hexadecanoyl-[acp] + NAD+ <=> trans-Hexadec-2-enoyl-[acp] + NADH + H+ (R04969, EC 1.3.1.9). Catalysed by enoyl-[acyl-carrier protein] reductase II: Clos_1453.

Fatty acid biosynthesis, initiation (module M00082, complete in this genome):
Step 1: Acetyl-CoA <=> Malonyl-CoA. ATP + Acetyl-CoA + HCO3- <=> ADP + Orthophosphate + Malonyl-CoA (R00742, EC 6.4.1.2). Catalysed by acetyl-CoA carboxylase, biotin carboxylase subunit: Clos_0395; acetyl-CoA carboxylase carboxyl transferase subunit alpha: Clos_0397; acetyl-CoA carboxylase carboxyl transferase subunit beta: Clos_0396; acetyl-CoA carboxylase biotin carboxyl carrier protein: Clos_0394.
Step 2: Malonyl-CoA => Malonyl-[acyl-carrier protein]. Malonyl-CoA + Acyl-carrier protein <=> CoA + Malonyl-[acyl-carrier protein] (R01626, EC 2.3.1.39). Catalysed by [acyl-carrier-protein] S-malonyltransferase: Clos_1454.
Step 3: From the substrate of step 1: Acetyl-CoA => Acetyl-[acyl-carrier protein]. Reaction R01624. No gene is listed for this step.
Step 4: Acetyl-[acyl-carrier protein] + Malonyl-[acyl-carrier protein] => Acetoacetyl-[acp]. Reaction R04355 (Clos_1457), as in step 1 of module M00083.
- Alternative to steps 3-4: Acetyl-CoA + Malonyl-[acyl-carrier protein] => Acetoacetyl-[acp]. Acetyl-CoA + Malonyl-[acyl-carrier protein] <=> Acetoacetyl-[acp] + CoA + CO2 (R10707, EC 2.3.1.180). Catalysed by 3-oxoacyl-[acyl-carrier-protein] synthase III: Clos_1452.

Further reactions:
- Acyl-[acyl-carrier protein] + Malonyl-[acyl-carrier protein] => 3-Oxoacyl-[acyl-carrier protein]. Acyl-[acyl-carrier protein] + Malonyl-[acyl-carrier protein] <=> 3-Oxoacyl-[acyl-carrier protein] + CO2 + Acyl-carrier protein (R02768, EC 2.3.1.179). Catalysed by 3-oxoacyl-[acyl-carrier-protein] synthase II: Clos_1457.
- 3-Oxoacyl-[acyl-carrier protein] <=> (3R)-3-Hydroxyacyl-[acyl-carrier protein]. (3R)-3-Hydroxyacyl-[acyl-carrier protein] + NADP+ <=> 3-Oxoacyl-[acyl-carrier protein] + NADPH + H+ (R02767, EC 1.1.1.100). Catalysed by 3-oxoacyl-[acyl-carrier protein] reductase: Clos_2696, Clos_0089, Clos_1455, Clos_0257.
- (3R)-3-Hydroxyacyl-[acyl-carrier protein] <=> trans-2,3-Dehydroacyl-[acyl-carrier protein]. (3R)-3-Hydroxyacyl-[acyl-carrier protein] <=> trans-2,3-Dehydroacyl-[acyl-carrier protein] + H2O (R10208, EC 4.2.1.59). Catalysed by 3-hydroxyacyl-[acyl-carrier-protein] dehydratase: Clos_2536.
- trans-2,3-Dehydroacyl-[acyl-carrier protein] <=> Acyl-[acyl-carrier protein]. Acyl-[acyl-carrier protein] + NAD+ <=> trans-2,3-Dehydroacyl-[acyl-carrier protein] + NADH + H+ (R01403, EC 1.3.1.9). Catalysed by enoyl-[acyl-carrier protein] reductase II: Clos_1453.
- Hexadecanoyl-[acp] + Malonyl-[acyl-carrier protein] => 3-Oxostearoyl-[acp]. Hexadecanoyl-[acp] + Malonyl-[acyl-carrier protein] <=> 3-Oxostearoyl-[acp] + Acyl-carrier protein + CO2 (R07762, EC 2.3.1.179). Catalysed by 3-oxoacyl-[acyl-carrier-protein] synthase II: Clos_1457.
- 3-Oxostearoyl-[acp] <=> (3R)-3-Hydroxyoctadecanoyl-[acyl-carrier protein]. 3-Oxostearoyl-[acp] + NADPH + H+ <=> (3R)-3-Hydroxyoctadecanoyl-[acyl-carrier protein] + NADP+ (R07763, EC 1.1.1.100). Catalysed by 3-oxoacyl-[acyl-carrier protein] reductase: Clos_2696, Clos_0089, Clos_1455, Clos_0257.
- (3R)-3-Hydroxyoctadecanoyl-[acyl-carrier protein] <=> (2E)-Octadecenoyl-[acp]. (3R)-3-Hydroxyoctadecanoyl-[acyl-carrier protein] <=> (2E)-Octadecenoyl-[acp] + H2O (R07764, EC 2.3.1.-, 4.2.1.-). Catalysed by 3-hydroxyacyl-[acyl-carrier-protein] dehydratase: Clos_2536.
- (2E)-Octadecenoyl-[acp] <=> Octadecanoyl-[acyl-carrier protein]. (2E)-Octadecenoyl-[acp] + NADH + H+ <=> Octadecanoyl-[acyl-carrier protein] + NAD+ (R07765, EC 1.3.1.9). Catalysed by enoyl-[acyl-carrier protein] reductase II: Clos_1453.

Other genes on the map:
- Clos_2110: acyl carrier protein [K02078]
- Clos_1456: acyl carrier protein [K02078]

Modules complete in this genome:
- Fatty acid biosynthesis, initiation (M00082)
- Fatty acid biosynthesis, elongation (M00083)
